# Protein biosynthesis > aminoacyl-tRNA synthetase activities > glutamate-tRNA ligase

Organism: Micromonas commoda
Source: MapMan bin assignment (PLAZA 5.0)

Genes assigned to this bin (3):
- MCO01G376
- MCO01G377
- MCO11G616

Identifier: 17.2.7
Parent bin: Protein biosynthesis > aminoacyl-tRNA synthetase activities
